Protein biosynthesis > mRNA quality control > NMD Nonsense-Mediated Decay > effector protein (UPF1)
Gossypium hirsutum, MapMan bin assignment (PLAZA 5.0)

Identifier: 17.3.2.3
Parent bin: Protein biosynthesis > mRNA quality control > NMD Nonsense-Mediated Decay

Genes assigned to this bin (6):
Gohir.A09G197800 Gohir.D09G192400 Gohir.A03G003000 Gohir.A08G160500 Gohir.D08G180800 Gohir.D03G169400
